# Candidatus Nitrosopumilus sp. isolate MH-Pat-all_metabat2_16

Carbohydrate-active enzymes of this genome, by CAZy family (locus or protein name [GenBank protein]).
Taxonomy ID: 2024843
Lineage: cellular organisms; Archaea; Thermoproteati; Nitrososphaerota; Nitrososphaeria; Nitrosopumilales; Nitrosopumilaceae; Nitrosopumilus; unclassified Nitrosopumilus
GlycosylTransferases (GT) in 15 proteins

GT1
  GKS07_04675 (fragment) [QMU54256.1]
  GKS07_04185 [QMU54171.1]
GT2
  GKS07_06955 [QMU54635.1]
  GKS07_02775 [QMU53924.1]
  GKS07_00425 [QMU53506.1]
  GKS07_04260 [QMU54185.1]
  GKS07_10600 [QMU55294.1]
  GKS07_07420 [QMU54716.1]
  GKS07_06155 [QMU54503.1]
  GKS07_04540 [QMU54233.1]
  GKS07_02720 [QMU53913.1]
GT2+GT4
  GKS07_02785 (fragment) [QMU53926.1]
GT4
  GKS07_02840 [QMU53935.1]
GT66
  GKS07_04535 (fragment) [QMU55494.1]